MapMan bin: RNA processing > organelle machinery > pre-mRNA splicing > mitochondrial RNA splicing > splicing factor (RUG3)
Species: Phyllostachys edulis
Database: MapMan bin assignment (PLAZA 5.0)
Identifier: 16.11.4.2.2
Parent bin: RNA processing > organelle machinery > pre-mRNA splicing > mitochondrial RNA splicing

Genes assigned to this bin (2):
- PH02Gene09325
- PH02Gene36153
